Malonyl-CoA biosynthesis in beta proteobacterium KB13

Class: Lipid metabolism. Proteins placed by automatic annotation (unreviewed entries).

Sub-pathway: malonyl-CoA from acetyl-CoA
Step 1 of 1: biotin carboxylase (EC 6.3.4.14). Genes: accC_2 (KB13_235, B6BVN3)
  N(6)-biotinyl-L-lysyl-[protein] + hydrogencarbonate + ATP = N(6)-carboxybiotinyl-L-lysyl-[protein] + ADP + phosphate + H(+) [RHEA:13501]
Step 1 of 1: acetyl-CoA carboxytransferase (EC 2.1.3.15). Genes: accA (KB13_791, B6BTE2), accD (KB13_100, B6BU95)
  N(6)-carboxybiotinyl-L-lysyl-[protein] + acetyl-CoA = N(6)-biotinyl-L-lysyl-[protein] + malonyl-CoA [RHEA:54728]

Not placed at a step:
Other members. Genes: accC_1 (KB13_660, B6BTW4)
